Lipoprotein biosynthesis (N-acyl transfer) in Henriciella algicola

Class: Protein modification. Proteins placed by automatic annotation (unreviewed entries).

Member: apolipoprotein N-acyltransferase (EC 2.3.1.269). Genes: lnt (D1222_07605, A0A399RLG9)
  N-terminal S-1,2-diacyl-sn-glyceryl-L-cysteinyl-[lipoprotein] + a glycerophospholipid = N-acyl-S-1,2-diacyl-sn-glyceryl-L-cysteinyl-[lipoprotein] + a 2-acyl-sn-glycero-3-phospholipid + H(+) [RHEA:48228]
